EMBL GEMs Algoriphagus halophilus DSM 15292: Glycolysis / Gluconeogenesis
Organism: Algoriphagus halophilus DSM 15292
19 reactions and 26 genes.
The model file names no subsystems; reactions are grouped by the subsystem or pathway that their identifiers have in BiGG, VMH, KEGG or MetaCyc, so a group may be only a fragment of its pathway.

reaction | equation | compartment | EC | gene rule | PMID
ALCD2y: Alcohol dehydrogenase (ethanol, NADP) | Ethanol + NADP+ <=> Acetaldehyde + H+ + NADPH | cytosol | 1.1.1.1, 1.1.1.184, 1.1.1.2 | WP_074223893.1 | -
ENO: Enolase | D-Glycerate 2-phosphate <=> H2O + Phosphoenolpyruvate | cytosol | 4.2.1.11 | WP_074226900.1 | -
PYK: Pyruvate kinase | ADP + H+ + Phosphoenolpyruvate => ATP + Pyruvate | cytosol | 2.7.1.40 | WP_074223522.1 or WP_074223524.1 | -
PPS: Phosphoenolpyruvate synthase | ATP + H2O + Pyruvate => AMP + 2 H+ + Phosphoenolpyruvate + Phosphate | cytosol | 2.7.9.2 | WP_074226377.1 | -
GCCc: Glycine-cleavage complex | NAD+ + Dihydrolipolprotein => H+ + NADH + Lipoylprotein | cytosol | 1.8.1.4 | WP_074225358.1 | -
HEX1: Hexokinase (D-glucose:ATP) | ATP + D-Glucose => ADP + D-Glucose 6-phosphate + H+ | cytosol | 2.7.1.2 | WP_074223489.1 or WP_074224330.1 | -
PGI: Glucose-6-phosphate isomerase | D-Glucose 6-phosphate <=> D-Fructose 6-phosphate | cytosol | 5.3.1.9 | WP_074224871.1 | -
PFK: Phosphofructokinase | ATP + D-Fructose 6-phosphate => ADP + D-Fructose 1,6-bisphosphate + H+ | cytosol | 2.7.1.11 | WP_074223531.1 or WP_074223658.1 | -
FBA: Fructose-bisphosphate aldolase | D-Fructose 1,6-bisphosphate <=> Dihydroxyacetone phosphate + Glyceraldehyde 3-phosphate | cytosol | 4.1.2.13 | WP_074223655.1 | -
TPI: Triose-phosphate isomerase | Dihydroxyacetone phosphate <=> Glyceraldehyde 3-phosphate | cytosol | 5.3.1.1 | WP_074225538.1 or WP_074226243.1 | -
GAPD: Glyceraldehyde-3-phosphate dehydrogenase | Glyceraldehyde 3-phosphate + NAD+ + Phosphate <=> 3-Phospho-D-glyceroyl phosphate + H+ + NADH | cytosol | 1.2.1.59 | WP_074222843.1 or WP_074224167.1 | -
GAPDi_nadp: Glyceraldehyde-3-phosphate dehydrogenase (NAD(P)+) (phosphorylating) | 3-Phospho-D-glyceroyl phosphate + H+ + NADPH => Glyceraldehyde 3-phosphate + NADP+ + Phosphate | cytosol | 1.2.1.59 | WP_074224167.1 | -
PGK: Phosphoglycerate kinase | 3-Phospho-D-glycerate + ATP <=> 3-Phospho-D-glyceroyl phosphate + ADP | cytosol | 2.7.2.3 | WP_074226243.1 | -
FBP: Fructose-bisphosphatase | D-Fructose 1,6-bisphosphate + H2O => D-Fructose 6-phosphate + Phosphate | cytosol | 3.1.3.11 | WP_074225308.1 | -
PEPCK_re: PEPCK re | GTP + Oxaloacetate => CO2 + GDP + Phosphoenolpyruvate | cytosol | 4.1.1.32 | WP_074224321.1 | -
PGM: Phosphoglycerate mutase | D-Glycerate 2-phosphate <=> 3-Phospho-D-glycerate | cytosol | 5.4.2.12 | WP_074222998.1 or WP_074223461.1 or WP_074223466.1 or WP_074225984.1 | -
GLCP: Glycogen phosphorylase | Glycogen + Phosphate => D-Glucose 1-phosphate | cytosol | - | WP_074225296.1 or WP_084560993.1 | -
GLGC: Glucose-1-phosphate adenylyltransferase | ATP + D-Glucose 1-phosphate + H+ => ADPglucose + Diphosphate | cytosol | 2.7.7.27 | - | -
GLCS1: Glycogen synthase (ADPGlc) | ADPglucose => ADP + Glycogen + H+ | cytosol | 2.4.1.21 | WP_074225613.1 or WP_074226768.1 | -

Genes: WP_074223893.1, WP_074226900.1, WP_074223655.1, WP_074225308.1, WP_074222843.1, WP_074224167.1, WP_074225358.1, WP_074225296.1, WP_084560993.1, WP_074225613.1, WP_074226768.1, WP_074223489.1, WP_074224330.1, WP_074224321.1, WP_074223531.1, WP_074223658.1, WP_074224871.1, WP_074226243.1, WP_074222998.1, WP_074223461.1, WP_074223466.1, WP_074225984.1, WP_074226377.1, WP_074223522.1, WP_074223524.1, WP_074225538.1